Fructose and mannose metabolism - Auxenochlorella protothecoides
KEGG pathway apro00051
Organism: Auxenochlorella protothecoides (Eukaryotes > Plants > Green algae > Trebouxiophyceae)
The steps and any description are KEGG's general ones. This genome's genes are matched to them by orthology.
Class: Metabolism > Carbohydrate metabolism

GDP-Man biosynthesis, Man => GDP-Man (module M01015, complete in this genome):
1) D-Mannose => D-Mannose 6-phosphate. ATP + D-Mannose <=> ADP + D-Mannose 6-phosphate (R01326, EC 2.7.1.1). Catalysed by hexokinase: F751_3201.
2) D-Mannose 6-phosphate <=> D-Mannose 1-phosphate (R01818, EC 5.4.2.8). Catalysed by phosphomannomutase: F751_0865.
3) D-Mannose 1-phosphate => GDP-mannose. GTP + D-Mannose 1-phosphate <=> Diphosphate + GDP-mannose (R00885, EC 2.7.7.13). Catalysed by mannose-1-phosphate guanylyltransferase: F751_6622.

Further reactions:
D-Fructose 6-phosphate <=> D-Mannose 6-phosphate. D-Mannose 6-phosphate <=> D-Fructose 6-phosphate (R00772, EC 5.3.1.8). Catalysed by mannose-6-phosphate isomerase: F751_1852.
D-Fructose => D-Fructose 6-phosphate. ATP + D-Fructose <=> ADP + D-Fructose 6-phosphate (R00760, EC 2.7.1.1). Catalysed by hexokinase: F751_3201.
D-Fructose 6-phosphate => D-Fructose 1,6-bisphosphate. ATP + D-Fructose 6-phosphate <=> ADP + D-Fructose 1,6-bisphosphate (R00756, EC 2.7.1.11). Catalysed by 6-phosphofructokinase 1: F751_0280, F751_2691, F751_3282.
D-Fructose 1,6-bisphosphate => D-Fructose 6-phosphate. D-Fructose 1,6-bisphosphate + H2O <=> D-Fructose 6-phosphate + Orthophosphate (R00762, EC 3.1.3.11). Catalysed by fructose-1,6-bisphosphatase I: F751_1211, F751_3979.
D-Fructose 1,6-bisphosphate <=> D-Glyceraldehyde 3-phosphate. D-Fructose 1,6-bisphosphate <=> Glycerone phosphate + D-Glyceraldehyde 3-phosphate (R01068, EC 4.1.2.13). Catalysed by fructose-bisphosphate aldolase, class I: F751_5518, F751_6011.
D-Glyceraldehyde 3-phosphate <=> Glycerone phosphate (R01015, EC 5.3.1.1). Catalysed by triosephosphate isomerase (TIM): F751_2513.
D-Fructose 1-phosphate <=> Glycerone phosphate + D-Glyceraldehyde (R02568, EC 4.1.2.13). Catalysed by fructose-bisphosphate aldolase, class I: F751_5518, F751_6011.
1,4-beta-D-Mannan => D-Mannose. 1,4-beta-D-Mannan + (n-1) H2O <=> n D-Mannose (R01332, EC 3.2.1.78). Catalysed by mannan endo-1,4-beta-mannosidase: F751_0360, F751_2558, F751_3329, F751_3842, F751_4276, F751_5486, F751_5753, F751_6691.
D-Sorbitol <=> D-Fructose. D-Sorbitol + NAD+ <=> D-Fructose + NADH + H+ (R00875, EC 1.1.1.14). Catalysed by L-iditol 2-dehydrogenase: F751_6386.

Compounds on the reference map, across all species:
D-Fructose 6-phosphate; D-Fructose; GDP-mannose; Glycerone phosphate; D-Glyceraldehyde 3-phosphate; D-Mannose; (S)-Lactate; L-Sorbose; alpha-D-Glucose; D-Mannose 6-phosphate; GDP-L-fucose; D-Fructose 1,6-bisphosphate; Mannitol; (S)-Lactaldehyde; Mannan; L-Rhamnose; D-Glyceraldehyde; D-Mannose 1-phosphate; D-Mannitol 1-phosphate; beta-D-Fructose 2,6-bisphosphate; D-Sorbitol; L-Rhamnulose; GDP-D-mannuronate; L-Fucose; D-Fructose 1-phosphate; Sorbitol 6-phosphate; L-Fuculose 1-phosphate; L-Rhamnulose 1-phosphate; GDP-4-dehydro-6-deoxy-D-mannose; Fructan; D-Allose; L-Fuconate; L-Fuculose; (Alginate)n; L-Rhamnonate; L-Rhamnofuranose; 1,4-beta-D-Mannan; Sorbose 1-phosphate; D-Allose 6-phosphate; GDP-6-deoxy-D-talose; L-Fucose 1-phosphate; L-Rhamnono-1,4-lactone; GDP-6-deoxy-D-mannose; beta-D-Fructose 2-phosphate; 2-Dehydro-3-deoxy-L-fuconate; 2-Dehydro-3-deoxy-L-rhamnonate; (beta-D-Mannuronate)n; Oligouronide with 4-deoxy-alpha-L-erythro-hex-4-enopyranuronosyl group; ADP-mannose; 2-(alpha-D-Mannosyl)-3-phosphoglycerate; 2-O-(alpha-D-Mannosyl)-D-glycerate; L-Fucono-1,5-lactone; D-Allulose 6-phosphate; 2,4-Diketo-3-deoxy-L-fuconate; beta-L-Fucopyranose

Modules complete in this genome:
GDP-Man biosynthesis, Man => GDP-Man (M01015)
GDP-Man biosynthesis, Fru-6P => GDP-Man (M01000)

Related pathways:
Glycolysis / Gluconeogenesis; Galactose metabolism; Ascorbate and aldarate metabolism; N-Glycan biosynthesis; Amino sugar and nucleotide sugar metabolism; Pyruvate metabolism
